MapMan bin: Protein modification > targeting peptide maturation > plastid > stromal processing peptidase (SPP)
Species: Triticum dicoccoides
Database: MapMan bin assignment (PLAZA 5.0)
Identifier: 18.11.3.5
Parent bin: Protein modification > targeting peptide maturation > plastid

Genes assigned to this bin (2):
- TRIDC7AG054810
- TRIDC7BG047540
